# Riboflavin metabolism - Methanosarcina hadiensis
KEGG pathway mhab00740
Organism: Methanosarcina hadiensis (Prokaryotes > Archaea > Methanobacteriota > Methanosarcina)
Derived from the reference map by orthology, which does not show that the pathway is active here.
Only part of this genome's gene assignments is listed here.
Class: Metabolism > Metabolism of cofactors and vitamins

Reactions:
  D-Ribulose 5-phosphate => L-3,4-Dihydroxybutan-2-one 4-phosphate. D-Ribulose 5-phosphate <=> L-3,4-Dihydroxybutan-2-one 4-phosphate + Formate (R07281, EC 4.1.99.12). Catalysed by 3,4-dihydroxy 2-butanone 4-phosphate synthase: ribB (RSJ42_18140).
  5-Amino-6-(1-D-ribitylamino)uracil + L-3,4-Dihydroxybutan-2-one 4-phosphate => 6,7-Dimethyl-8-(D-ribityl)lumazine. 5-Amino-6-(1-D-ribitylamino)uracil + L-3,4-Dihydroxybutan-2-one 4-phosphate <=> 6,7-Dimethyl-8-(D-ribityl)lumazine + 2 H2O + Orthophosphate (R04457, EC 2.5.1.78). Catalysed by 6,7-dimethyl-8-ribityllumazine synthase: ribH (RSJ42_03185).
  6,7-Dimethyl-8-(D-ribityl)lumazine => Riboflavin. 2 6,7-Dimethyl-8-(D-ribityl)lumazine <=> Riboflavin + 5-Amino-6-(1-D-ribitylamino)uracil (R00066, EC 2.5.1.9). Catalysed by riboflavin synthase: ribC (RSJ42_03180).
  Dimethylallyl diphosphate => Dimethylallyl phosphate. Dimethylallyl diphosphate + H2O <=> Dimethylallyl phosphate + Orthophosphate (R12896, EC 3.6.1.76). Catalysed by prenyl-diphosphate phosphatase: RSJ42_09510.
  Prenol => Dimethylallyl phosphate. Prenol + ATP <=> Dimethylallyl phosphate + ADP (R12897, EC 2.7.1.-). Catalysed by hydroxyethylthiazole kinase: thiM (RSJ42_05295), thiM (RSJ42_06365).
